Organism: Cryptosporangium phraense. Proteins placed by automatic annotation (unreviewed entries).

Member: pyridoxal 5'-phosphate synthase (glutamine hydrolyzing) (EC 4.3.3.6). Genes: pdxS (FL583_28440, A0A545AJU6)
  aldehydo-D-ribose 5-phosphate + D-glyceraldehyde 3-phosphate + L-glutamine = pyridoxal 5'-phosphate + L-glutamate + phosphate + 3 H2O + H(+) [RHEA:31507]
Member: pyridoxal 5'-phosphate synthase (glutamine hydrolyzing) (EC 4.3.3.6); glutaminase (EC 3.5.1.2). Genes: pdxT (FL583_28445, A0A545ALJ4)
  aldehydo-D-ribose 5-phosphate + D-glyceraldehyde 3-phosphate + L-glutamine = pyridoxal 5'-phosphate + L-glutamate + phosphate + 3 H2O + H(+) [RHEA:31507]
  L-glutamine + H2O = L-glutamate + NH4(+) [RHEA:15889]

Pathway: pyridoxal 5'-phosphate biosynthesis (cofactor biosynthesis) in Cryptosporangium phraense.
